One subsystem of AGORA2 Proteus vulgaris CICC, a genome-scale metabolic model of Proteus vulgaris CICC, version 2.01: 5 reactions and 9 genes.
Reactions are grouped by the subsystem they have in other AGORA2 strains.

reaction | equation | compartment | EC | gene rule | PMID
Acetoacetyl Coenzyme A:Acetate Coa-Transferase | Acetoacetate + ATP + CoA => Acetoacetyl-CoA + AMP + Diphosphate | cytoplasm | 6.2.1.16 | (Proteus_vulgaris_CICC__.RAST.CDS.2701 or Proteus_vulgaris_CICC__.RAST.CDS.268 or Proteus_vulgaris_CICC__.RAST.CDS.136) and unknown gene | -
2-Oxobutanoate formate lyase | 2-Oxobutanoate + CoA => Formate + Propanoyl-CoA | cytoplasm | 2.3.1.54 | Proteus_vulgaris_CICC__.RAST.CDS.2854 or Proteus_vulgaris_CICC__.RAST.CDS.572 or Proteus_vulgaris_CICC__.RAST.CDS.3321 | -
Phosphate acetyltransferase | phosphate + Propanoyl-CoA => CoA + Propanoyl phosphate | cytoplasm | 2.3.1.8 | Proteus_vulgaris_CICC__.RAST.CDS.2989 | -
Propionate kinase | ADP + Propanoyl phosphate <=> ATP + Propionate | cytoplasm | 2.7.2.1 | Proteus_vulgaris_CICC__.RAST.CDS.2990 | -
Acetate Coenzyme A Ligase (ADP-Forming) | ATP + CoA + Propionate => ADP + phosphate + Propanoyl-CoA | cytoplasm | 6.2.1.13 | unknown gene and Proteus_vulgaris_CICC__.RAST.CDS.1211 | -

Genes: Proteus_vulgaris_CICC__.RAST.CDS.2701, Proteus_vulgaris_CICC__.RAST.CDS.268, Proteus_vulgaris_CICC__.RAST.CDS.136, Proteus_vulgaris_CICC__.RAST.CDS.1211, Proteus_vulgaris_CICC__.RAST.CDS.2854, Proteus_vulgaris_CICC__.RAST.CDS.572, Proteus_vulgaris_CICC__.RAST.CDS.3321, Proteus_vulgaris_CICC__.RAST.CDS.2990, Proteus_vulgaris_CICC__.RAST.CDS.2989

Subsystem: Propanoate metabolism